# Esco2-ps2
Organism: Rattus norvegicus (translated from human by orthology)
Identifier: A0A8I6ADX3

Regulation collected from pathway and interaction resources:
Signalling regulators without a cited paper, each inhibits Esco2-ps2: Hdac8 [KEGG-MEDICUS]
Znf143 (Zinc finger protein 143) induces transcription of Esco2-ps2 [DoRothEA-A, HOCOMOCO, HTRI, HTRIdb, JASPAR, TRRUST, DoRothEA confidence A; PMID 20116366]